L-leucine biosynthesis in Viridibacillus arenosi FSL R5-213

Class: Amino-acid biosynthesis. Proteins placed by automatic annotation (unreviewed entries).

Sub-pathway: L-leucine from 3-methyl-2-oxobutanoate
Step 1 of 4: 2-isopropylmalate synthase (EC 2.3.3.13). Genes: leuA (C176_07232, W4F2H1), leuA (C176_02458, W4F4K3)
  3-methyl-2-oxobutanoate + acetyl-CoA + H2O = (2S)-2-isopropylmalate + CoA + H(+) [RHEA:21524]
Step 2 of 4: 3-isopropylmalate dehydratase (EC 4.2.1.33). Genes: leuC (C176_07222, W4F151), leuD (C176_07217, W4F217)
  (2R,3S)-3-isopropylmalate = (2S)-2-isopropylmalate [RHEA:32287]
Step 3 of 4: 3-isopropylmalate dehydrogenase (EC 1.1.1.85). Genes: leuB (C176_07227, W4F383)
  (2R,3S)-3-isopropylmalate + NAD(+) = 4-methyl-2-oxopentanoate + CO2 + NADH [RHEA:32271]
Step 4 of 4: branched-chain-amino-acid transaminase (EC 2.6.1.42). Genes: ilvE (C176_07257, W4F2H6)
  L-isoleucine + 2-oxoglutarate = (S)-3-methyl-2-oxopentanoate + L-glutamate [RHEA:24801]
  L-leucine + 2-oxoglutarate = 4-methyl-2-oxopentanoate + L-glutamate [RHEA:18321]
  L-valine + 2-oxoglutarate = 3-methyl-2-oxobutanoate + L-glutamate [RHEA:24813]
